# Sulfur relay system - Pteropus alecto (black flying fox)
KEGG pathway pale04122
Organism: Pteropus alecto (black flying fox) (Eukaryotes > Animals > Mammals > Chiroptera)
Projected from a reference pathway through KEGG orthologs, so not all of it need apply to this organism.
Class: Genetic Information Processing > Folding, sorting and degradation

Interactions and regulation (reference wiring, genes placed by orthology):
NFS1 activates TST/MPST.
TST/MPST activates MOCS3.
NFS1 activates MOCS3.
URM1 activates MOCS3.
MOCS2 binds MOCS3.

Genes:
TST (102884836): thiosulfate sulfurtransferase [K01011; EC 2.8.1.1, 2.8.1.2]
MPST (102896952): 3-mercaptopyruvate sulfurtransferase isoform X1 [K01011; EC 2.8.1.1, 2.8.1.2]
MOCS2 (102897433): molybdopterin synthase catalytic subunit isoform X1 [K03635; EC 2.8.1.12]
NFS1 (102882927): cysteine desulfurase, mitochondrial isoform X1 [K04487; EC 2.8.1.7]
MOCS3 (102898367): adenylyltransferase and sulfurtransferase MOCS3 [K11996; EC 2.7.7.80, 2.8.1.11]
URM1 (102886845): ubiquitin-related modifier 1 isoform X3 [K12161]
CTU2 (102885903): cytoplasmic tRNA 2-thiolation protein 2 isoform X1 [K14169]
